A KEGG organism pathway
Organism: Arcobacter defluvii (Prokaryotes > Bacteria > Campylobacterota > Arcobacter)
Projected from a reference pathway through KEGG orthologs, so not all of it need apply to this organism.

## Reactions
Toluene => o-Cresol. Toluene + Oxygen + NADH + H+ <=> o-Cresol + NAD+ + H2O (R03560, EC 1.14.13.243). Catalysed by phenol/toluene 2-monooxygenase (NADH) P3/A3: dmpN (ADFLV_2566); phenol/toluene 2-monooxygenase (NADH) P1/A1: dmpL (ADFLV_2568); phenol/toluene 2-monooxygenase (NADH) P2/A2: dmpM (ADFLV_2567); phenol/toluene 2-monooxygenase (NADH) P4/A4: dmpO (ADFLV_2565); phenol/toluene 2-monooxygenase (NADH) P5/A5: dmpP (ADFLV_2564); phenol/toluene 2-monooxygenase (NADH) P0/A0: dmpK (ADFLV_2569).
o-Cresol => 2,3-Dihydroxytoluene. o-Cresol + Oxygen + NADH + H+ <=> 2,3-Dihydroxytoluene + NAD+ + H2O (R03608, EC 1.14.13.243). Catalysed by phenol/toluene 2-monooxygenase (NADH) P3/A3: dmpN; phenol/toluene 2-monooxygenase (NADH) P1/A1: dmpL; phenol/toluene 2-monooxygenase (NADH) P2/A2: dmpM; phenol/toluene 2-monooxygenase (NADH) P4/A4: dmpO; phenol/toluene 2-monooxygenase (NADH) P5/A5: dmpP; phenol/toluene 2-monooxygenase (NADH) P0/A0: dmpK.

This pathway is Toluene degradation - Arcobacter defluvii.
KEGG pathway adz00623
Class: Metabolism > Xenobiotics biodegradation and metabolism
